Organism: Carnobacterium viridans. Proteins placed by automatic annotation (unreviewed entries).

Member: tRNA-guanosine(34) preQ1 transglycosylase (EC 2.4.2.29). Genes: tgt (SAMN04487752_2518, A0A1H1BC15)
  7-aminomethyl-7-carbaguanine + guanosine(34) in tRNA = 7-aminomethyl-7-carbaguanosine(34) in tRNA + guanine [RHEA:24104]
Member: S-adenosylmethionine:tRNA ribosyltransferase-isomerase (EC 2.4.99.17). Genes: queA (SAMN04487752_2516, A0A1H1BBW4)
  7-aminomethyl-7-carbaguanosine(34) in tRNA + S-adenosyl-L-methionine = epoxyqueuosine(34) in tRNA + adenine + L-methionine + 2 H(+) [RHEA:32155]

Pathway: tRNA-queuosine biosynthesis (trna modification) in Carnobacterium viridans.
